A KEGG organism pathway
Organism: Burkholderia mallei NCTC 10247 (Prokaryotes > Bacteria > Betaproteobacteria > Burkholderia)
The steps and any description are KEGG's general ones. This genome's genes are matched to them by orthology.

[Interactions and regulation (reference wiring, genes placed by orthology)]
BMA10247_2604 [MMAB] activates Cob(II)alamin by binding.

[Genes]
BMA10247_2604: putative ATP:cob(I)alamin adenosyltransferase [K00798; EC 2.5.1.17]
BMA10247_3218: methionine synthase [K00548; EC 2.1.1.13]
metH (BMA10247_3219): methionine synthase [K00548; EC 2.1.1.13]

This pathway is Cobalamin transport and metabolism - Burkholderia mallei NCTC 10247.
KEGG pathway bmn04980
Class: Organismal Systems > Digestive system
